MapMan bin: Protein homeostasis > ubiquitin-proteasome system > ubiquitin-fold protein deconjugation > ubiquitin deconjugation > UBP deubiquitinase activities > deubiquitinase (UBP6-7)
Species: Spirodela polyrhiza
Database: MapMan bin assignment (PLAZA 5.0)
Identifier: 19.2.3.1.1.4
Parent bin: Protein homeostasis > ubiquitin-proteasome system > ubiquitin-fold protein deconjugation > ubiquitin deconjugation > UBP deubiquitinase activities

Genes assigned to this bin (1):
- Spipo18G0000600
